Organism: Sulfurospirillum diekertiae. Proteins placed by automatic annotation (unreviewed entries).

Other members. Genes: efp (Sdiek1_0743, A0A1Y0HII9)

Pathway: polypeptide chain elongation (protein biosynthesis) in Sulfurospirillum diekertiae.
